Organism: Drosophila busckii. Proteins placed by automatic annotation (unreviewed entries).

Member: thymidylate synthase (EC 2.1.1.45). Genes: Dbus_chr2Lg1674 (A0A0M3QTW4)
  dUMP + (6R)-5,10-methylene-5,6,7,8-tetrahydrofolate = 7,8-dihydrofolate + dTMP [RHEA:12104]

Pathway: dTTP biosynthesis (pyrimidine metabolism) in Drosophila busckii.
